haloarchaeon HTSR1

Carbohydrate-active enzymes of this genome, by CAZy family (locus or protein name [GenBank protein]).
Taxonomy ID: 1855411
Lineage: cellular organisms; Archaea; Methanobacteriati; Methanobacteriota; Stenosarchaea group; Halobacteria; unclassified Halobacteria
GlycosylTransferases (GT) in 16 proteins

GT2 (9): HTSR_0891 [AOW80076.1]; HTSR_1227 [AOW80405.1]; HTSR_0543 [AOW79738.1]; HTSR_1434 (DpG) [AOW80610.1]; HTSR_0855 (fragment) [AOW80041.1]; HTSR_0846 [AOW80032.1]; HTSR_1021 [AOW80204.1]; HTSR_0233 [AOW79435.1]; HTSR_1449 (GlT) [AOW80625.1]
GT4 (6): HTSR_1339 (GtH) [AOW80515.1]; HTSR_0835 [AOW80021.1]; HTSR_1194 [AOW80374.1]; HTSR_0865 (fragment) [AOW80050.1]; HTSR_0852 [AOW80038.1]; HTSR_1193 [AOW80373.1]
GT66 (1): HTSR_0845 (AglB) [AOW80031.1]